# Phytohormone action > strigolactone > biosynthesis > carotenoid isomerase (DWARF27)

Organism: Acer truncatum
Source: MapMan bin assignment (PLAZA 5.0)

Genes assigned to this bin (1):
- Atru.chr5.1541

Identifier: 11.9.1.1
Parent bin: Phytohormone action > strigolactone > biosynthesis
